Organism: Glutamicibacter creatinolyticus. Proteins placed by automatic annotation (unreviewed entries).

Sub-pathway: D-glyceraldehyde 3-phosphate and acetaldehyde from 2-deoxy-alpha-D-ribose 1-phosphate
Step 2 of 2: deoxyribose-phosphate aldolase (EC 4.1.2.4). Genes: deoC (GcLGCM259_0654, A0A5B7WT60)
  2-deoxy-D-ribose 5-phosphate = D-glyceraldehyde 3-phosphate + acetaldehyde [RHEA:12821]

Pathway: 2-deoxy-D-ribose 1-phosphate degradation (carbohydrate degradation) in Glutamicibacter creatinolyticus.
